Protein homeostasis > ubiquitin-proteasome system > 26S proteasome > regulation
Phyllostachys edulis, MapMan bin assignment (PLAZA 5.0)

Identifier: 19.2.5.3
Parent bin: Protein homeostasis > ubiquitin-proteasome system > 26S proteasome
Child terms with annotated genes: Protein homeostasis > ubiquitin-proteasome system > 26S proteasome > regulation > regulatory protein (PTRE1) (4)

Protein homeostasis > ubiquitin-proteasome system > 26S proteasome > regulation > regulatory protein (PTRE1) (4):
PH02Gene45130, PH02Gene24189, PH02Gene08675, PH02Gene06947
